Clusters of the STRING functional association network
Organism: Capsella rubella

Mixed, incl. AD domain, and GPCR, family 3: R0GG64_9BRAS, R0GGC6_9BRAS, R0GIT3_9BRAS, R0GS12_9BRAS, R0I0N3_9BRAS
Mixed, incl. Mitochondrial fission ELM1, and Lipid phosphorylation: R0G9R4_9BRAS, R0GX86_9BRAS, R0H4K0_9BRAS, R0H7Q0_9BRAS, R0HRL9_9BRAS
Mixed, incl. Abaxial cell fate specification, and Formation of anatomical boundary: R0EX63_9BRAS, R0F5I8_9BRAS, R0F5Z9_9BRAS, R0FBF8_9BRAS, R0FE52_9BRAS, R0FIH2_9BRAS, R0FIQ9_9BRAS, R0FRZ9_9BRAS, R0FTP8_9BRAS, R0FXB6_9BRAS, R0FYE4_9BRAS, R0FZL5_9BRAS, R0G0L1_9BRAS, R0G4L1_9BRAS, R0G8Q0_9BRAS, R0GAZ5_9BRAS, R0GFW0_9BRAS, R0GHD6_9BRAS, R0GIM5_9BRAS, R0GKG1_9BRAS, R0GLJ0_9BRAS, R0GRT8_9BRAS, R0GS60_9BRAS, R0GS91_9BRAS, R0GTR4_9BRAS, R0GTW9_9BRAS, R0GWW7_9BRAS, R0GXD9_9BRAS, R0GXP9_9BRAS, R0GY38_9BRAS, R0GZW9_9BRAS, R0H408_9BRAS, R0H7C9_9BRAS, R0H8Z8_9BRAS, R0H942_9BRAS, R0HAN8_9BRAS, R0HAZ4_9BRAS, R0HIM3_9BRAS, R0HP47_9BRAS, R0HQ75_9BRAS, R0HR23_9BRAS, R0HTN5_9BRAS, R0HUU7_9BRAS, R0HVG4_9BRAS, R0HVX5_9BRAS, R0HX26_9BRAS, R0HYV8_9BRAS, R0I3Q4_9BRAS, R0I693_9BRAS, R0ID00_9BRAS, R0IMY8_9BRAS
Mixed, incl. Abaxial cell fate specification, and Homeobox KN domain: R0EX63_9BRAS, R0F5I8_9BRAS, R0F5Z9_9BRAS, R0FE52_9BRAS, R0FIH2_9BRAS, R0FIQ9_9BRAS, R0FRZ9_9BRAS, R0FTP8_9BRAS, R0FXB6_9BRAS, R0FYE4_9BRAS, R0FZL5_9BRAS, R0G0L1_9BRAS, R0G4L1_9BRAS, R0G8Q0_9BRAS, R0GAZ5_9BRAS, R0GFW0_9BRAS, R0GHD6_9BRAS, R0GIM5_9BRAS, R0GKG1_9BRAS, R0GRT8_9BRAS, R0GS60_9BRAS, R0GS91_9BRAS, R0GTR4_9BRAS, R0GWW7_9BRAS, R0GXD9_9BRAS, R0GXP9_9BRAS, R0GY38_9BRAS, R0H7C9_9BRAS, R0H8Z8_9BRAS, R0H942_9BRAS, R0HAN8_9BRAS, R0HAZ4_9BRAS, R0HQ75_9BRAS, R0HTN5_9BRAS, R0HUU7_9BRAS, R0HX26_9BRAS, R0HYV8_9BRAS, R0I3Q4_9BRAS, R0I693_9BRAS, R0IMY8_9BRAS
Abaxial cell fate specification, and Homeobox KN domain: R0EX63_9BRAS, R0F5I8_9BRAS, R0F5Z9_9BRAS, R0FE52_9BRAS, R0FIH2_9BRAS, R0FTP8_9BRAS, R0FXB6_9BRAS, R0FYE4_9BRAS, R0FZL5_9BRAS, R0G0L1_9BRAS, R0G4L1_9BRAS, R0G8Q0_9BRAS, R0GFW0_9BRAS, R0GHD6_9BRAS, R0GIM5_9BRAS, R0GKG1_9BRAS, R0GRT8_9BRAS, R0GS91_9BRAS, R0GTR4_9BRAS, R0GWW7_9BRAS, R0GXP9_9BRAS, R0GY38_9BRAS, R0H7C9_9BRAS, R0H942_9BRAS, R0HAZ4_9BRAS, R0HUU7_9BRAS, R0HX26_9BRAS, R0HYV8_9BRAS, R0I3Q4_9BRAS, R0I693_9BRAS
Abaxial cell fate specification, and Specification of symmetry: R0EX63_9BRAS, R0F5I8_9BRAS, R0FTP8_9BRAS, R0FXB6_9BRAS, R0FYE4_9BRAS, R0G0L1_9BRAS, R0G8Q0_9BRAS, R0GIM5_9BRAS, R0GKG1_9BRAS, R0GRT8_9BRAS, R0GS91_9BRAS, R0GXP9_9BRAS, R0H7C9_9BRAS, R0H942_9BRAS, R0HUU7_9BRAS, R0HYV8_9BRAS
Abaxial cell fate specification, and Leaf formation: R0EX63_9BRAS, R0FXB6_9BRAS, R0FYE4_9BRAS, R0G0L1_9BRAS, R0G8Q0_9BRAS, R0GIM5_9BRAS, R0GXP9_9BRAS, R0H7C9_9BRAS, R0H942_9BRAS, R0HUU7_9BRAS, R0HYV8_9BRAS
Abaxial cell fate specification, and Leaf formation: R0FXB6_9BRAS, R0FYE4_9BRAS, R0G0L1_9BRAS, R0GIM5_9BRAS, R0GXP9_9BRAS, R0H942_9BRAS
The MEINOX region is comprised of two domains, KNOX1 and KNOX2. KNOX1 plays a role in suppressing target gene expression. KNOX2, essential for function, is thought to be necessary for homo-dimerisation PUBMED:11549765., and Internode patterning: R0FE52_9BRAS, R0FIH2_9BRAS, R0GFW0_9BRAS, R0GHD6_9BRAS, R0GWW7_9BRAS, R0I3Q4_9BRAS
Mixed, incl. Specification of plant organ number, and Protein WUSCHEL-like: R0FIQ9_9BRAS, R0GAZ5_9BRAS, R0GS60_9BRAS, R0HAN8_9BRAS, R0HTN5_9BRAS, R0IMY8_9BRAS
Formation of anatomical boundary: R0FBF8_9BRAS, R0GLJ0_9BRAS, R0GTW9_9BRAS, R0GZW9_9BRAS, R0H408_9BRAS, R0HIM3_9BRAS, R0HP47_9BRAS, R0HR23_9BRAS, R0HVG4_9BRAS, R0HVX5_9BRAS, R0ID00_9BRAS
Formation of anatomical boundary, and The MEINOX region is comprised of two domains, KNOX1 and KNOX2. KNOX1 plays a role in suppressing target gene expression. KNOX2, essential for function, is thought to be necessary for homo-dimerisation PUBMED:11549765.: R0GLJ0_9BRAS, R0GTW9_9BRAS, R0HIM3_9BRAS, R0HP47_9BRAS, R0HR23_9BRAS, R0ID00_9BRAS
Endoribonuclease complex, and Alba: R0F6V5_9BRAS, R0FUT3_9BRAS, R0FZB1_9BRAS, R0G7A0_9BRAS, R0GTE3_9BRAS, R0GTV3_9BRAS, R0HB15_9BRAS, R0HK81_9BRAS, R0HLX9_9BRAS, R0HMS6_9BRAS, R0HVL0_9BRAS, R0HXD3_9BRAS, R0I244_9BRAS, R0I6K8_9BRAS, R0IDD8_9BRAS, R0IDL5_9BRAS, R0IGC5_9BRAS, R0IMK5_9BRAS, R0IMY0_9BRAS
Mixed, incl. Structural constituent of cell wall, and Receptor-like protein kinase ANXUR1-like: R0EUK6_9BRAS, R0EUT6_9BRAS, R0EYV2_9BRAS, R0F138_9BRAS, R0F985_9BRAS, R0F9G4_9BRAS, R0FB08_9BRAS, R0FKY0_9BRAS, R0FM05_9BRAS, R0FM31_9BRAS, R0G4W3_9BRAS, R0G9X6_9BRAS, R0GBA0_9BRAS, R0GBS4_9BRAS, R0GC16_9BRAS, R0GKY7_9BRAS, R0GLW1_9BRAS, R0GQS3_9BRAS, R0GTL5_9BRAS, R0GUN8_9BRAS, R0GY34_9BRAS, R0H2R9_9BRAS, R0H5D9_9BRAS, R0H6G5_9BRAS, R0HB35_9BRAS, R0HC84_9BRAS, R0HDI8_9BRAS, R0HEK1_9BRAS, R0HGD2_9BRAS, R0HJP0_9BRAS, R0HLD5_9BRAS, R0HQ73_9BRAS, R0HTL4_9BRAS, R0HVQ3_9BRAS, R0HW58_9BRAS, R0HZR9_9BRAS, R0I561_9BRAS, R0I7H1_9BRAS, R0I9H5_9BRAS, R0IAT4_9BRAS, R0ID49_9BRAS, R0IGZ5_9BRAS, R0IR37_9BRAS, R0IR84_9BRAS
Mixed, incl. Rapid ALkalinization Factor, and Structural constituent of cell wall: R0EUT6_9BRAS, R0EYV2_9BRAS, R0F138_9BRAS, R0F985_9BRAS, R0FKY0_9BRAS, R0FM05_9BRAS, R0FM31_9BRAS, R0G4W3_9BRAS, R0G9X6_9BRAS, R0GBS4_9BRAS, R0GC16_9BRAS, R0GKY7_9BRAS, R0GLW1_9BRAS, R0GQS3_9BRAS, R0GTL5_9BRAS, R0GUN8_9BRAS, R0GY34_9BRAS, R0H6G5_9BRAS, R0HB35_9BRAS, R0HDI8_9BRAS, R0HEK1_9BRAS, R0HGD2_9BRAS, R0HLD5_9BRAS, R0HQ73_9BRAS, R0HTL4_9BRAS, R0HVQ3_9BRAS, R0HZR9_9BRAS, R0I561_9BRAS, R0I7H1_9BRAS, R0I9H5_9BRAS, R0IAT4_9BRAS, R0ID49_9BRAS, R0IGZ5_9BRAS, R0IR37_9BRAS, R0IR84_9BRAS
Ribonuclease MRP complex, and RNAse P Rpr2/Rpp21/SNM1 subunit domain: R0F6V5_9BRAS, R0FUT3_9BRAS, R0FZB1_9BRAS, R0HB15_9BRAS, R0HK81_9BRAS, R0HMS6_9BRAS, R0IDD8_9BRAS, R0IDL5_9BRAS, R0IGC5_9BRAS, R0IMY0_9BRAS
Mixed, incl. Receptor-like protein kinase ANXUR1-like, and GPI-anchored protein LORELEI-like: R0EUT6_9BRAS, R0EYV2_9BRAS, R0F138_9BRAS, R0FKY0_9BRAS, R0FM05_9BRAS, R0FM31_9BRAS, R0G4W3_9BRAS, R0G9X6_9BRAS, R0GBS4_9BRAS, R0GLW1_9BRAS, R0HDI8_9BRAS, R0HLD5_9BRAS, R0HQ73_9BRAS, R0HZR9_9BRAS, R0ID49_9BRAS, R0IGZ5_9BRAS, R0IR37_9BRAS
Mixed, incl. GPI-anchored protein LORELEI-like, and Negative regulation of cell growth: R0EUT6_9BRAS, R0EYV2_9BRAS, R0FM05_9BRAS, R0G4W3_9BRAS, R0G9X6_9BRAS, R0GBS4_9BRAS, R0GLW1_9BRAS, R0HDI8_9BRAS, R0HQ73_9BRAS, R0ID49_9BRAS, R0IGZ5_9BRAS, R0IR37_9BRAS
Mixed, incl. Ferritin, and GPI-anchored protein LORELEI-like: R0EUT6_9BRAS, R0EYV2_9BRAS, R0GBS4_9BRAS, R0HDI8_9BRAS, R0IGZ5_9BRAS
Mixed, incl. Regulation of cell morphogenesis involved in differentiation, and Structural constituent of cell wall: R0F985_9BRAS, R0GC16_9BRAS, R0GKY7_9BRAS, R0GQS3_9BRAS, R0GTL5_9BRAS, R0GUN8_9BRAS, R0H6G5_9BRAS, R0HB35_9BRAS, R0HEK1_9BRAS, R0HGD2_9BRAS, R0HVQ3_9BRAS, R0I561_9BRAS, R0I7H1_9BRAS, R0I9H5_9BRAS, R0IAT4_9BRAS, R0IR84_9BRAS
Mixed, incl. Pistil-specific extensin-like protein, and GPI-anchored protein LORELEI-like: R0F985_9BRAS, R0GKY7_9BRAS, R0GTL5_9BRAS, R0HGD2_9BRAS, R0I561_9BRAS, R0IAT4_9BRAS
Ribonuclease MRP complex: R0FUT3_9BRAS, R0FZB1_9BRAS, R0HB15_9BRAS, R0IDL5_9BRAS, R0IGC5_9BRAS
Mixed, incl. Adaptor protein Cbl, N-terminal domain superfamily, and Proline-rich receptor-like protein kinase PERK1-13-like: R0GC16_9BRAS, R0H6G5_9BRAS, R0HB35_9BRAS, R0HEK1_9BRAS, R0I7H1_9BRAS, R0IR84_9BRAS
Mixed, incl. Universal stress protein PHOS32/34, and Receptor-like protein kinase FERONIA-like: R0F9G4_9BRAS, R0GBA0_9BRAS, R0H2R9_9BRAS, R0H5D9_9BRAS, R0HW58_9BRAS
Mixed, incl. Root cap, and Plant invertase/pectin methylesterase inhibitor: R0EXJ7_9BRAS, R0EXR2_9BRAS, R0F076_9BRAS, R0F283_9BRAS, R0F6X3_9BRAS, R0F7S6_9BRAS, R0F941_9BRAS, R0G9A2_9BRAS, R0GCA3_9BRAS, R0GCQ5_9BRAS, R0GFN6_9BRAS, R0GI01_9BRAS, R0GJ23_9BRAS, R0GMG6_9BRAS, R0GP02_9BRAS, R0GPI7_9BRAS, R0GS13_9BRAS, R0GVY2_9BRAS, R0GXE7_9BRAS, R0GXH2_9BRAS, R0H033_9BRAS, R0H555_9BRAS, R0H6F4_9BRAS, R0H9H7_9BRAS, R0HIY3_9BRAS, R0HLH3_9BRAS, R0HNZ1_9BRAS, R0HTQ4_9BRAS, R0I236_9BRAS, R0I287_9BRAS, R0I5B4_9BRAS, R0I6S7_9BRAS, R0I9Q2_9BRAS, R0IG59_9BRAS, R0IGW4_9BRAS, R0IJD3_9BRAS
Mostly uncharacterized, incl. Ubiquitin-2 like Rad60 SUMO-like, and Response to sodium phosphate: R0EXJ7_9BRAS, R0EXR2_9BRAS, R0F6X3_9BRAS, R0F7S6_9BRAS, R0GCA3_9BRAS, R0GFN6_9BRAS, R0GJ23_9BRAS, R0GMG6_9BRAS, R0GP02_9BRAS, R0GPI7_9BRAS, R0GS13_9BRAS, R0GVY2_9BRAS, R0H9H7_9BRAS, R0HIY3_9BRAS, R0HLH3_9BRAS, R0I236_9BRAS, R0I5B4_9BRAS, R0I6S7_9BRAS, R0IG59_9BRAS
Mostly uncharacterized, incl. Ubiquitin-2 like Rad60 SUMO-like, and Response to sodium phosphate: R0EXJ7_9BRAS, R0F6X3_9BRAS, R0F7S6_9BRAS, R0GCA3_9BRAS, R0GPI7_9BRAS, R0GS13_9BRAS, R0GVY2_9BRAS, R0H9H7_9BRAS, R0HIY3_9BRAS, R0I236_9BRAS, R0I5B4_9BRAS, R0I6S7_9BRAS
Mixed, incl. Response to sodium phosphate, and Embryo-specific ATS3: R0EXJ7_9BRAS, R0F6X3_9BRAS, R0GCA3_9BRAS, R0GVY2_9BRAS, R0H9H7_9BRAS, R0I236_9BRAS, R0I6S7_9BRAS
Mixed, incl. Ubiquitin-2 like Rad60 SUMO-like, and Non-specific lipid-transfer protein-like: R0F7S6_9BRAS, R0GPI7_9BRAS, R0GS13_9BRAS, R0HIY3_9BRAS, R0I5B4_9BRAS
Mixed, incl. Blue (type 1) copper protein, binding site, and Phosphate bond hydrolysis by NTPDase proteins: R0EXR2_9BRAS, R0GJ23_9BRAS, R0GMG6_9BRAS, R0GP02_9BRAS, R0HLH3_9BRAS, R0IG59_9BRAS
Mixed, incl. Root cap, and Late embryogenesis abundant protein: R0F076_9BRAS, R0F283_9BRAS, R0F941_9BRAS, R0G9A2_9BRAS, R0GCQ5_9BRAS, R0GI01_9BRAS, R0GXE7_9BRAS, R0GXH2_9BRAS, R0H033_9BRAS, R0H555_9BRAS, R0H6F4_9BRAS, R0HNZ1_9BRAS, R0HTQ4_9BRAS, R0I287_9BRAS, R0I9Q2_9BRAS, R0IGW4_9BRAS, R0IJD3_9BRAS
Mixed, incl. Root cap, and Late embryogenesis abundant protein: R0F283_9BRAS, R0F941_9BRAS, R0G9A2_9BRAS, R0GCQ5_9BRAS, R0GI01_9BRAS, R0GXE7_9BRAS, R0H033_9BRAS, R0HTQ4_9BRAS, R0I9Q2_9BRAS, R0IGW4_9BRAS
Root cap, and Protein NDR1-like: R0G9A2_9BRAS, R0GCQ5_9BRAS, R0GI01_9BRAS, R0HTQ4_9BRAS, R0I9Q2_9BRAS
Mixed, incl. Root cap, and At5g01610-like superfamily: R0GXH2_9BRAS, R0H6F4_9BRAS, R0HNZ1_9BRAS, R0I287_9BRAS, R0IJD3_9BRAS
Mixed, incl. Ctr copper transporter, and Heavy metal-associated isoprenylated plant protein 4/7/8/17/18/19: R0FXI3_9BRAS, R0G1J0_9BRAS, R0G1T7_9BRAS, R0GF66_9BRAS, R0GSH1_9BRAS, R0HRX4_9BRAS, R0IA87_9BRAS, R0II91_9BRAS
Mostly uncharacterized, incl. Flowering-promoting factor 1, and Peptidyl-diphthamide metabolic process: R0EXB1_9BRAS, R0EXD2_9BRAS, R0F9B0_9BRAS, R0FHP4_9BRAS, R0FJY5_9BRAS, R0FM22_9BRAS, R0FY68_9BRAS, R0G2Z5_9BRAS, R0G8G1_9BRAS, R0GFG6_9BRAS, R0GJF4_9BRAS, R0GL49_9BRAS, R0GMN0_9BRAS, R0GPI5_9BRAS, R0GQM5_9BRAS, R0GSE4_9BRAS, R0GSR8_9BRAS, R0GSS4_9BRAS, R0GSZ2_9BRAS, R0GTQ7_9BRAS, R0GTU3_9BRAS, R0GUN2_9BRAS, R0HA02_9BRAS, R0HEE2_9BRAS, R0HHH5_9BRAS, R0HI83_9BRAS, R0HM45_9BRAS, R0HVC1_9BRAS, R0HXG0_9BRAS, R0I4I1_9BRAS, R0I5U6_9BRAS, R0I8S4_9BRAS, R0IC52_9BRAS, R0ID93_9BRAS, R0IHG5_9BRAS, R0IHJ1_9BRAS, R0II55_9BRAS
Mostly uncharacterized, incl. Peptidyl-diphthamide metabolic process, and DNA repair RAD52-like protein: R0EXD2_9BRAS, R0F9B0_9BRAS, R0FHP4_9BRAS, R0FM22_9BRAS, R0FY68_9BRAS, R0G2Z5_9BRAS, R0G8G1_9BRAS, R0GFG6_9BRAS, R0GJF4_9BRAS, R0GL49_9BRAS, R0GMN0_9BRAS, R0GPI5_9BRAS, R0GQM5_9BRAS, R0GSE4_9BRAS, R0GSR8_9BRAS, R0GTU3_9BRAS, R0GUN2_9BRAS, R0HEE2_9BRAS, R0HHH5_9BRAS, R0HI83_9BRAS, R0HM45_9BRAS, R0HVC1_9BRAS, R0HXG0_9BRAS, R0I4I1_9BRAS, R0I5U6_9BRAS, R0ID93_9BRAS, R0IHG5_9BRAS, R0IHJ1_9BRAS, R0II55_9BRAS
Mostly uncharacterized, incl. Peptidyl-diphthamide metabolic process, and DNA repair RAD52-like protein: R0EXD2_9BRAS, R0F9B0_9BRAS, R0FHP4_9BRAS, R0FM22_9BRAS, R0FY68_9BRAS, R0G8G1_9BRAS, R0GFG6_9BRAS, R0GL49_9BRAS, R0GMN0_9BRAS, R0GPI5_9BRAS, R0GSE4_9BRAS, R0GSR8_9BRAS, R0GTU3_9BRAS, R0GUN2_9BRAS, R0HEE2_9BRAS, R0HHH5_9BRAS, R0HI83_9BRAS, R0HM45_9BRAS, R0HVC1_9BRAS, R0I4I1_9BRAS, R0I5U6_9BRAS, R0ID93_9BRAS, R0IHJ1_9BRAS, R0II55_9BRAS
Mostly uncharacterized, incl. Peptidyl-diphthamide metabolic process, and Flowering-promoting factor 1: R0F9B0_9BRAS, R0FM22_9BRAS, R0FY68_9BRAS, R0G8G1_9BRAS, R0GL49_9BRAS, R0GPI5_9BRAS, R0GSE4_9BRAS, R0GSR8_9BRAS, R0GTU3_9BRAS, R0GUN2_9BRAS, R0HHH5_9BRAS, R0HVC1_9BRAS, R0I4I1_9BRAS, R0I5U6_9BRAS, R0ID93_9BRAS, R0IHJ1_9BRAS, R0II55_9BRAS
Mostly uncharacterized, incl. Flowering-promoting factor 1, and Seed maturation protein: R0F9B0_9BRAS, R0FM22_9BRAS, R0FY68_9BRAS, R0G8G1_9BRAS, R0GL49_9BRAS, R0GSE4_9BRAS, R0GSR8_9BRAS, R0GTU3_9BRAS, R0GUN2_9BRAS, R0HVC1_9BRAS, R0ID93_9BRAS, R0IHJ1_9BRAS
